AGORA2 Bifidobacterium ruminantium DSM 6489: Alanine and aspartate metabolism
Organism: Bifidobacterium ruminantium DSM 6489
8 reactions and 13 genes.

- L-alanine + glyoxylate → Glycine + Pyruvate in the cytosol. Alanine glyoxylate aminotransferase (irreversible) (EC 2.6.1.44), encoded by g.239970.CDS.531 and g.239970.CDS.531.
- L-alanine ⇌ D-alanine in the cytosol. Alanine Racemase (EC 5.1.1.1), encoded by g.239970.CDS.1841.
- 2 D-alanine + ATP → ADP + D-Alanyl-D-alanine + H+ + phosphate in the cytosol. D-alanine--D-alanine ligase (EC 6.3.2.4), no gene assigned.
- N-acetyl-L-aspartate(2-) + H2O → Acetate + L-aspartate in the cytosol. N-Acetyl-L-Aspartate Amidohydrolase (EC 3.5.1.15), encoded by g.239970.CDS.428.
- L-aspartate + ATP + L-citrulline → AMP + N(omega)-(L-Arginino)succinate + H+ + Diphosphate in the cytosol. Argininosuccinate Synthase (EC 6.3.4.5), encoded by g.239970.CDS.448.
- N(omega)-(L-Arginino)succinate ⇌ L-arginine + Fumarate in the cytosol. Argininosuccinate Lyase (EC 4.3.2.1), encoded by g.239970.CDS.367.
- L-aspartate + ATP + L-glutamine + H2O → AMP + L-asparagine + L-glutamate + H+ + Diphosphate in the cytosol. Asparagine Synthase (Glutamine-Hydrolysing) (EC 6.3.5.4), no gene assigned.
- 2-Oxoglutarate + L-aspartate ⇌ L-glutamate + Oxaloacetate in the cytosol. Aspartate Transaminase (EC 2.6.1.1), encoded by g.239970.CDS.262 or g.239970.CDS.330 or g.239970.CDS.105 or g.239970.CDS.1253 or g.239970.CDS.1705 or g.239970.CDS.1782 or g.239970.CDS.1298 or g.239970.CDS.401.

Genes: g.239970.CDS.531, g.239970.CDS.1841, g.239970.CDS.367, g.239970.CDS.448, g.239970.CDS.262, g.239970.CDS.330, g.239970.CDS.105, g.239970.CDS.1253, g.239970.CDS.1705, g.239970.CDS.1782, g.239970.CDS.1298, g.239970.CDS.401, g.239970.CDS.428